Sulfoquinovose metabolism - Sporomusa malonica
KEGG pathway smaw00566
Organism: Sporomusa malonica (Prokaryotes > Bacteria > other Bacillota > Sporomusa)
Projected from a reference pathway through KEGG orthologs, so not all of it need apply to this organism.
Only part of this genome's gene assignments is listed here.

[Reactions]
(2S)-3-Sulfolactaldehyde => (S)-3-Sulfolactate. (2S)-3-Sulfolactaldehyde + NADP+ + H2O <=> (S)-3-Sulfolactate + NADPH + H+ (R11678, EC 1.2.1.97). Catalysed by 3-sulfolactaldehyde dehydrogenase: gapN (SMWOGL2_01800).
Links (2S)-3-Sulfolactaldehyde and (S)-3-Sulfolactate. (2S)-3-Sulfolactaldehyde + NAD+ + H2O <=> (S)-3-Sulfolactate + NADH + H+ (R11677, EC 1.2.1.97). Catalysed by 3-sulfolactaldehyde dehydrogenase: gapN.
